Pathway: mRNA surveillance pathway - Staphylothermus marinus
KEGG pathway smr03015
Organism: Staphylothermus marinus (Prokaryotes > Archaea > Thermoproteota > Staphylothermus)
Derived from the reference map by orthology, which does not show that the pathway is active here.
Class: Genetic Information Processing > Translation

The mRNA surveillance pathway is a quality control mechanism that detects and degrades abnormal mRNAs. These pathways include nonsense-mediated mRNA decay (NMD), nonstop mRNA decay (NSD), and no-go decay (NGD). NMD is a mechanism that eliminates mRNAs containing premature translation-termination codons (PTCs). In vertebrates, PTCs trigger efficient NMD when located upstream of an exon junction complex (EJC). Upf3, together with Upf1 and Upf2, may signal the presence of the PTC to the 5'end of the transcript, resulting in decapping and rapid exonucleolytic digestion of the mRNA. In the NSD pathway, which targets mRNAs lacking termination codons, the ribosome is believed to translate through the 3' untranslated region and stall at the end of the poly(A) tail. NSD involves an eRF3-like protein, Ski7p, which is hypothesized to bind the empty A site of the ribosome and recruit the exosome to degrade the mRNA from the 3' end. NGD targets mRNAs with stalls in translation elongation for endonucleolytic cleavage in a process involving the Dom34 and Hbs1 proteins.

Genes
Smar_0540: peptide chain release factor subunit 1 (aeRF-1) [K03265]
Smar_0887: cell division protein pelota [K06965]
